Organism: Lentilactobacillus senioris DSM 24302 = JCM 17472. Proteins placed by automatic annotation (unreviewed entries).

Sub-pathway: XMP from xanthine
Step 1 of 1: xanthine phosphoribosyltransferase (EC 2.4.2.22). Genes: xpt (FC56_GL000779, A0A0R2CYI0)
  XMP + diphosphate = xanthine + 5-phospho-alpha-D-ribose 1-diphosphate [RHEA:10800]

Pathway: XMP biosynthesis via salvage pathway (purine metabolism) in Lentilactobacillus senioris DSM 24302 = JCM 17472.
